Carbohydrate metabolism > nucleotide sugar biosynthesis > UDP-L-arabinose biosynthesis
Chenopodium quinoa, MapMan bin assignment (MapMan store resource 546)

Identifier: 3.13.7
Parent bin: Carbohydrate metabolism > nucleotide sugar biosynthesis
Child terms with annotated genes: Carbohydrate metabolism > nucleotide sugar biosynthesis > UDP-L-arabinose biosynthesis > UDP-D-xylose 4-epimerase (2); Carbohydrate metabolism > nucleotide sugar biosynthesis > UDP-L-arabinose biosynthesis > salvage biosynthesis (2); Carbohydrate metabolism > nucleotide sugar biosynthesis > UDP-L-arabinose biosynthesis > UDP-L-arabinose mutase (6)

Carbohydrate metabolism > nucleotide sugar biosynthesis > UDP-L-arabinose biosynthesis > UDP-D-xylose 4-epimerase (2):
aur62042154-ra aur62038456-ra

Carbohydrate metabolism > nucleotide sugar biosynthesis > UDP-L-arabinose biosynthesis > salvage biosynthesis (2):
aur62020642-ra, aur62038736-ra

Carbohydrate metabolism > nucleotide sugar biosynthesis > UDP-L-arabinose biosynthesis > UDP-L-arabinose mutase (6):
aur62000367-ra, aur62006722-ra, aur62009489-ra, aur62023167-ra, aur62032119-ra, aur62039661-ra
